# RNA processing > RNA surveillance > exosome complex > associated co-factor activities

Organism: Ceratophyllum demersum
Source: MapMan bin assignment (PLAZA 5.0)

RNA processing > RNA surveillance > exosome complex > associated co-factor activities > exoribonuclease (RRP6L) (3):
CDE10G0566, CDE05G2902, CDE10G1351

RNA processing > RNA surveillance > exosome complex > associated co-factor activities > exoribonuclease (Dis3/RRP44) (1):
CDE06G1921

RNA processing > RNA surveillance > exosome complex > associated co-factor activities > Nuclear Exosome Targeting (NEXT) activation complex (4):
- CDE02G3110
- CDE03G0434
- CDE07G1513
- CDE04G3585

RNA processing > RNA surveillance > exosome complex > associated co-factor activities > RNA degradation surveillance factor (SOP1) (2):
CDE06G0289, CDE08G0007

RNA processing > RNA surveillance > exosome complex > associated co-factor activities > poly(A) RNA polymerase (TRF4) (1):
CDE10G0244

RNA processing > RNA surveillance > exosome complex > associated co-factor activities > SUPERKILLER (SKI) regulation complex (3):
CDE03G0365, CDE04G2732, CDE05G0358

RNA processing > RNA surveillance > exosome complex > associated co-factor activities > regulatory cofactor (RST1) (2):
CDE05G1902, CDE05G2835

RNA processing > RNA surveillance > exosome complex > associated co-factor activities > regulatory cofactor (RIPR) (2):
- CDE10G0527
- CDE10G0622

Identifier: 16.4.1.2
Parent bin: RNA processing > RNA surveillance > exosome complex
Child terms with annotated genes: RNA processing > RNA surveillance > exosome complex > associated co-factor activities > exoribonuclease (RRP6L) (3); RNA processing > RNA surveillance > exosome complex > associated co-factor activities > exoribonuclease (Dis3/RRP44) (1); RNA processing > RNA surveillance > exosome complex > associated co-factor activities > Nuclear Exosome Targeting (NEXT) activation complex (4); RNA processing > RNA surveillance > exosome complex > associated co-factor activities > RNA degradation surveillance factor (SOP1) (2); RNA processing > RNA surveillance > exosome complex > associated co-factor activities > poly(A) RNA polymerase (TRF4) (1); RNA processing > RNA surveillance > exosome complex > associated co-factor activities > SUPERKILLER (SKI) regulation complex (3); RNA processing > RNA surveillance > exosome complex > associated co-factor activities > regulatory cofactor (RST1) (2); RNA processing > RNA surveillance > exosome complex > associated co-factor activities > regulatory cofactor (RIPR) (2)
